# Cationic antimicrobial peptide (CAMP) resistance - Rickettsia sp. MEAM1 (Bemisia tabaci)
KEGG pathway ric01503
Organism: Rickettsia sp. MEAM1 (Bemisia tabaci) (Prokaryotes > Bacteria > Alphaproteobacteria > Rickettsia)
Genes are placed on KEGG's reference pathway by orthology. The organism may not use every step.
Only part of this genome's gene assignments is listed here.
Class: Human Diseases > Drug resistance: antimicrobial

[Interactions and regulation (reference wiring, genes placed by orthology)]
  BA173_04765 [lpxA] activates KDO2-lipid A.

[Genes]
  BA173_04765: acyl-[acyl-carrier-protein]--UDP-N-acetylglucosamine O-acyltransferase [K00677; EC 2.3.1.129]
  BA173_04805: serine peptidase [K04771; EC 3.4.21.107]
